2-deoxy-D-ribose 1-phosphate degradation in Roseiflexus castenholzii DSM 13941

Class: Carbohydrate degradation. Proteins placed by automatic annotation (unreviewed entries).

Sub-pathway: D-glyceraldehyde 3-phosphate and acetaldehyde from 2-deoxy-alpha-D-ribose 1-phosphate
Step 2 of 2: deoxyribose-phosphate aldolase (EC 4.1.2.4). Genes: deoC (Rcas_2706, A7NMK6), deoC (Rcas_2790, A7NMT7)
  2-deoxy-D-ribose 5-phosphate = D-glyceraldehyde 3-phosphate + acetaldehyde [RHEA:12821]
